Organism: Danio rerio

Ligands in cell-cell communication lists:
gal (Galanin peptides): listed by ConnectomeDB2025; inferred from the human pair; PMID 11481429, 11600206, 24517231, 7524088, 8617199, 9168941, 9722565, 9808667
galn: listed by CellChatDB; GALANIN signalling; secreted signaling; KEGG: mmu04080

Receptor: galr1a